RIPK4: predicted functional interactions
Reactome functional interaction network. Organism: Homo sapiens.

RIPK4 has a predicted functional interaction (classifier score) with PRKCH (0.91).